Organism: Brassica napus
Source: MapMan bin assignment (PLAZA 5.0)

Genes assigned to this bin (9):
A02p14650, A07p32200, A07p34510, A08p24160, C02p23750, C03p25490, C03p77150, C06p37970, C06p42000

MapMan bin: Multi-process regulation > phosphatidylinositol and inositol phosphate system > biosynthesis > phosphatidylinositol synthase (PIS)
Identifier: 27.5.1.1
Parent bin: Multi-process regulation > phosphatidylinositol and inositol phosphate system > biosynthesis
